One subsystem of AGORA2 Parabacteroides distasonis ERR2221129, a genome-scale metabolic model of Parabacteroides distasonis ERR2221129, version 2.01: 15 reactions and 11 genes.
Reactions are grouped by the subsystem they have in other AGORA2 strains.

1. L-aspartate oxidase, EC 1.4.3.16
   L-aspartate + Water + O2 → Hydrogen peroxide + Ammonium + Oxaloacetate  (cytoplasm)
   Genes: ERR2221129.contigs.RAST.CDS.646
   MetaNetX MNXR81763

2. L-aspartate oxidase, EC 1.4.3.16
   L-aspartate + Fumarate → proton + Iminoaspartate + Succinate  (cytoplasm)

3. quinolinate synthase, EC 4.1.99.-
   Dihydroxyacetone phosphate + Iminoaspartate → 2 Water + hydrogenphosphate + quinolinate(2-)  (cytoplasm)
   Genes: ERR2221129.contigs.RAST.CDS.667
   MetaNetX MNXR84092

4. Nicotinate-Nucleotide Diphosphorylase (Carboxylating), EC 2.4.2.19
   2 proton + 5-Phospho-alpha-D-ribose 1-diphosphate + quinolinate(2-) → Carbon dioxide + Nicotinate D-ribonucleotide + Diphosphate  (cytoplasm)
   Genes: ERR2221129.contigs.RAST.CDS.4353
   Rhea 12736; KEGG R03348; MetaNetX MNXR101980

5. Nicotinate-Nucleotide Adenylyltransferase, EC 2.7.7.1, 2.7.7.18
   ATP + proton + Nicotinate D-ribonucleotide → Deamino-NAD+ + Diphosphate  (cytoplasm)
   Genes: ERR2221129.contigs.RAST.CDS.3284
   Rhea 22863; KEGG R03005; MetaNetX MNXR101978

6. NAD synthase (nh3), EC 6.3.1.5, 6.3.5.1
   ATP + Deamino-NAD+ + Ammonium → AMP + proton + Nicotinamide adenine dinucleotide + Diphosphate  (cytoplasm)
   Genes: ERR2221129.contigs.RAST.CDS.3455
   Rhea 21191; KEGG R00189; MetaNetX MNXR101897

7. NAD Synthase (Glutamine-Hydrolysing), EC 6.3.5.1
   ATP + Deamino-NAD+ + L-glutamine + Water → AMP + L-glutamate + proton + Nicotinamide adenine dinucleotide + Diphosphate  (cytoplasm)
   Genes: ERR2221129.contigs.RAST.CDS.3455
   Rhea 24387; KEGG R00257; MetaNetX MNXR97678

8. Nicotinate-nucleotide dimethylbenzimidazole phosphoribosyltransferase, EC 2.4.2.21
   5,6-Dimethylbenzimidazole + Nicotinate D-ribonucleotide → N1-(5-Phospho-alpha-D-ribosyl)-5,6-dimethylbenzimidazole + proton + Nicotinate  (cytoplasm)
   Genes: ERR2221129.contigs.RAST.CDS.4438
   MetaNetX MNXR3837

9. NAPRTase, EC 2.4.2.11
   proton + Nicotinate + 5-Phospho-alpha-D-ribose 1-diphosphate → Nicotinate D-ribonucleotide + Diphosphate  (cytoplasm)
   MetaNetX MNXR101910

10. Nicotinate D-Ribonucleotide Phosphohydrolase, EC 3.1.3.-, 3.1.3.5
   Water + Nicotinate D-ribonucleotide → Nicotinate D-ribonucleoside + hydrogenphosphate  (cytoplasm)
   Genes: ERR2221129.contigs.RAST.CDS.3697 or ERR2221129.contigs.RAST.CDS.489
   Rhea 30938; KEGG R03346; MetaNetX MNXR102027

11. nucleotide phosphatase, EC 2.4.2.1
   proton + Nicotinate + alpha-D-Ribose 1-phosphate ⇌ Nicotinate D-ribonucleoside + hydrogenphosphate  (cytoplasm)
   Genes: ERR2221129.contigs.RAST.CDS.1376 or ERR2221129.contigs.RAST.CDS.4601
   MetaNetX MNXR3856

12. L-aspartate oxidase, EC 1.4.3.16
   L-aspartate + O2 → Hydrogen peroxide + proton + Iminoaspartate  (cytoplasm)
   Genes: ERR2221129.contigs.RAST.CDS.646
   MetaNetX MNXR81767

13. NAD Kinase, EC 2.7.1.23
   ATP + Nicotinamide adenine dinucleotide → ADP + proton + Nicotinamide adenine dinucleotide phosphate  (cytoplasm)
   Genes: ERR2221129.contigs.RAST.CDS.1874
   Rhea 18632; KEGG R00104; MetaNetX MNXR101882

14. NAD kinase (dTTP), EC 2.7.1.23
   dTTP + Nicotinamide adenine dinucleotide → dTDP + proton + Nicotinamide adenine dinucleotide phosphate  (cytoplasm)
   Genes: ERR2221129.contigs.RAST.CDS.1874
   MetaNetX MNXR94325

15. Purine-Nucleoside Phosphorylase, EC 2.4.2.-, 2.4.2.1
   hydrogenphosphate + N-Ribosylnicotinamide ⇌ proton + Nicotinamide + alpha-D-Ribose 1-phosphate  (cytoplasm)
   Genes: ERR2221129.contigs.RAST.CDS.1376 or ERR2221129.contigs.RAST.CDS.4601
   KEGG R02294; MetaNetX MNXR103048

Genes: ERR2221129.contigs.RAST.CDS.646, ERR2221129.contigs.RAST.CDS.1874, ERR2221129.contigs.RAST.CDS.3455, ERR2221129.contigs.RAST.CDS.3284, ERR2221129.contigs.RAST.CDS.4438, ERR2221129.contigs.RAST.CDS.4353, ERR2221129.contigs.RAST.CDS.1376, ERR2221129.contigs.RAST.CDS.4601, ERR2221129.contigs.RAST.CDS.3697, ERR2221129.contigs.RAST.CDS.489, ERR2221129.contigs.RAST.CDS.667

Subsystem: NAD metabolism